AMP biosynthesis via salvage pathway in Izhakiella capsodis

Class: Purine metabolism. Proteins placed by automatic annotation (unreviewed entries).

Sub-pathway: AMP from ADP
Step 1 of 1: adenylate kinase (EC 2.7.4.3). Genes: adk (SAMN05216516_10664, A0A1I4YE54)
  AMP + ATP = 2 ADP [RHEA:12973]

Sub-pathway: AMP from adenine
Step 1 of 1: adenine phosphoribosyltransferase (EC 2.4.2.7). Genes: apt (SAMN05216516_10671, A0A1I4YFQ7)
  AMP + diphosphate = 5-phospho-alpha-D-ribose 1-diphosphate + adenine [RHEA:16609]
